AA10G00198 targets
Aethionema arabicum, PlantRegMap

Method: promoter scan with the factor's binding motif, no further support

Genes with the motif in their promoter (307):
AA102G00026, AA102G00045, AA102G00092, AA102G00183, AA10G00042, AA10G00085, AA10G00102, AA118G00049, AA118G00053, AA119G00001, AA119G00015, AA123G00003, AA123G00010, AA123G00142, AA124G00015, AA129G00014, AA12G00051, AA12G00221, AA131G00055, AA133G00003, AA135G00013, AA1399G00002, AA145G00014, AA145G00015, AA14G00084,
AA15G00158, AA15G00303, AA1649G00003, AA164G00006, AA16G00005, AA16G00065, AA17G00021, AA183G00009, AA18G00016, AA18G00017, AA18G00018, AA18G00019, AA18G00047, AA18G00065, AA18G00099, AA18G00119, AA18G00135, AA1996G00001, AA19G00051, AA19G00052, AA19G00061, AA19G00118, AA19G00179, AA19G00232, AA19G00331,
AA215G00010, AA21G00069, AA21G00095, AA21G00104, AA21G00162, AA21G00188, AA21G00195, AA21G00199, AA21G00228, AA21G00319, AA21G00398, AA21G00415, AA21G00444, AA21G00450, AA21G00536, AA21G00548, AA224G00004, AA228G00007, AA228G00021, AA228G00022, AA229G00003, AA22G00042, AA22G00045, AA22G00051, AA23G00033,
AA23G00055, AA24G00012, AA25G00024, AA25G00038, AA25G00170, AA26G00299, AA26G00300, AA26G00562, AA26G00655, AA26G00755, AA26G00788, AA26G00816, AA281G00001, AA283G00002, AA29G00190, AA29G00223, AA2G00027, AA2G00033, AA2G00070, AA2G00103, AA2G00190, AA30G00015, AA30G00050, AA30G00122, AA30G00196,
AA30G00227, AA31G00057, AA31G00058, AA31G00136, AA31G00181, AA31G00283, AA31G00361, AA31G00517, AA31G00538, AA31G00539, AA31G00604, AA31G00625, AA31G00647, AA31G00699, AA31G00742, AA31G00827, AA31G00854, AA32G00211, AA32G00227, AA32G00292, AA32G00603, AA32G00745, AA32G01012, AA32G01212, AA32G01223,
AA33G00033, AA33G00084, AA33G00100, AA33G00138, AA33G00146, AA33G00174, AA33G00291, AA33G00294, AA33G00295, AA33G00322, AA33G00325, AA35G00006, AA36G00014, AA37G00048, AA37G00087, AA38G00070, AA38G00071, AA38G00095, AA38G00096, AA38G00111, AA39G00006, AA39G00019, AA39G00069, AA39G00094, AA39G00272,
AA39G00304, AA39G00446, AA39G00448, AA39G00670, AA3G00102, AA3G00122, AA3G00162, AA3G00267, AA3G00271, AA40G00067, AA40G00073, AA40G00131, AA40G00188, AA40G00269, AA40G00319, AA40G00405, AA40G00445, AA40G00451, AA40G00633, AA41G00029, AA41G00036, AA41G00057, AA43G00002, AA43G00026, AA447G00001,
AA44G00165, AA44G00170, AA44G00327, AA44G00328, AA44G00330, AA44G00377, AA44G00387, AA44G00710, AA44G00712, AA44G00714, AA44G00718, AA44G00719, AA46G00062, AA46G00073, AA47G00023, AA491G00003, AA497G00001, AA4G00047, AA4G00048, AA4G00108, AA4G00148, AA4G00162, AA4G00205, AA4G00246, AA4G00304,
AA4G00329, AA50G00042, AA52G00004, AA53G00206, AA53G00221, AA53G00230, AA53G00244, AA53G00318, AA53G00375, AA53G00380, AA53G00382, AA53G00440, AA53G00517, AA53G00697, AA53G00768, AA53G01095, AA53G01112, AA53G01150, AA53G01182, AA53G01183, AA53G01184, AA53G01304, AA53G01344, AA53G01365, AA53G01389,
AA546G00003, AA54G00023, AA54G00066, AA54G00201, AA54G00357, AA54G00393, AA56G00024, AA57G00086, AA57G00122, AA57G00129, AA57G00138, AA57G00146, AA57G00188, AA57G00202, AA57G00240, AA57G00248, AA57G00268, AA57G00269, AA57G00301, AA57G00339, AA57G00383, AA57G00386, AA5G00062, AA5G00125, AA5G00142,
AA5G00174, AA5G00197, AA5G00258, AA5G00265, AA60G00168, AA60G00219, AA60G00236, AA60G00282, AA61G00092, AA61G00140, AA61G00181, AA61G00484, AA61G00620, AA61G00645, AA61G00688, AA65G00095, AA65G00301, AA66G00017, AA67G00009, AA6G00027, AA6G00057, AA6G00109, AA6G00176, AA6G00243, AA6G00257,
AA705G00001, AA77G00003, AA78G00033, AA78G00039, AA79G00025, AA79G00026, AA81G00051, AA81G00054, AA81G00057, AA82G00005, AA86G00011, AA87G00069, AA87G00070, AA87G00079, AA87G00084, AA87G00173, AA87G00174, AA87G00245, AA898G00001, AA8G00178, AA8G00222, AA8G00245, AA8G00352, AA90G00053, AA93G00163,
AA93G00192, AA93G00193, AA93G00268, AA96G00086, AA96G00112, AA96G00115, AA9G00152
